AGORA2 Streptococcus pyogenes MGAS9429: Tetrahydrobiopterin metabolism
Organism: Streptococcus pyogenes MGAS9429
3 reactions and 3 genes.

- 6,7-dihydrobiopterin + H+ + NADH -> NAD+ + 5,6,7,8-tetrahydrobiopterin in the cytosol. 6, 7-Dihydropteridine Reductase (EC 1.5.1.34), encoded by g.1107.peg.1096 or g.1107.peg.1630. MetaNetX MNXR97436.
- GTP + H2O -> 7,8-dihydroneopterin 3-triphosphate(4-) + Formate + H+ in the cytosol. GTP Cyclohydrolase I (EC 3.5.4.16), encoded by 370551.3.peg.939. Rhea 17476; KEGG R00424; MetaNetX MNXR100453.
- 6,7-dihydrobiopterin + H+ + NADPH -> NADP+ + 5,6,7,8-tetrahydrobiopterin in the cytosol. NADPH:6, 7-Dihydropteridine Oxidoreductase Ec:1.5.1.34, encoded by g.1107.peg.1096 or g.1107.peg.1630. MetaNetX MNXR105334.